(R)-pantothenate biosynthesis in Mycobacterium intracellulare ATCC 13950

Class: Cofactor biosynthesis. Proteins placed by automatic annotation (unreviewed entries).

Sub-pathway: (R)-pantoate from 3-methyl-2-oxobutanoate
Step 1 of 2: 3-methyl-2-oxobutanoate hydroxymethyltransferase (EC 2.1.2.11). Genes: panB (OCU_22270, H8IVM8)
  (6R)-5,10-methylene-5,6,7,8-tetrahydrofolate + 3-methyl-2-oxobutanoate + H2O = 2-dehydropantoate + (6S)-5,6,7,8-tetrahydrofolate [RHEA:11824]
Step 2 of 2: 2-dehydropantoate 2-reductase (EC 1.1.1.169). Genes: OCU_44880 (H8ITF3), OCU_32730 (H8IU32)
  (R)-pantoate + NADP(+) = 2-dehydropantoate + NADPH + H(+) [RHEA:16233]

Sub-pathway: beta-alanine from L-aspartate
Step 1 of 1: aspartate 1-decarboxylase (EC 4.1.1.11). Genes: panD (OCU_04680, H8INA1)
  L-aspartate + H(+) = beta-alanine + CO2 [RHEA:19497]

Sub-pathway: (R)-pantothenate from (R)-pantoate and beta-alanine
Step 1 of 1: pantoate--beta-alanine ligase (AMP-forming) (EC 6.3.2.1). Genes: panC (OCU_04670, H8INA0)
  (R)-pantoate + beta-alanine + ATP = (R)-pantothenate + AMP + diphosphate + H(+) [RHEA:10912]
